Butanoate metabolism - Chloracidobacterium validum
KEGG pathway cvl00650
Organism: Chloracidobacterium validum (Prokaryotes > Bacteria > Acidobacteriota > Chloracidobacterium)
Genes are placed on KEGG's reference pathway by orthology. The organism may not use every step.
Class: Metabolism > Carbohydrate metabolism

## Reactions
  Acetyl-CoA <=> Acetoacetyl-CoA. 2 Acetyl-CoA <=> CoA + Acetoacetyl-CoA (R00238, EC 2.3.1.9). Catalysed by acetyl-CoA C-acetyltransferase: J8C06_08160, J8C06_14635.
  4-Aminobutanoate <=> Succinate semialdehyde. 4-Aminobutanoate + 2-Oxoglutarate <=> Succinate semialdehyde + L-Glutamate (R01648, EC 2.6.1.19). Catalysed by 4-aminobutyrate aminotransferase: J8C06_01910.
  Succinate <=> Fumarate. Quinone + Succinate <=> Hydroquinone + Fumarate (R02164, EC 1.3.5.1). Catalysed by succinate dehydrogenase flavoprotein subunit: sdhA (J8C06_09475); succinate dehydrogenase iron-sulfur subunit: sdhB (J8C06_09485); succinate dehydrogenase cytochrome b subunit: J8C06_09470.
  Pyruvate => (S)-2-Acetolactate. (S)-2-Acetolactate + CO2 <=> 2 Pyruvate (R00226, EC 2.2.1.6). Catalysed by acetolactate synthase I/II/III large subunit: J8C06_11405.
  Pyruvate => Acetyl-CoA. 2 Reduced ferredoxin + Acetyl-CoA + CO2 + 2 H+ <=> 2 Oxidized ferredoxin + Pyruvate + CoA (R01196, EC 1.2.7.11). Catalysed by 2-oxoglutarate/2-oxoacid ferredoxin oxidoreductase subunit alpha: J8C06_13660; 2-oxoglutarate/2-oxoacid ferredoxin oxidoreductase subunit beta: J8C06_13655.
  Crotonoyl-CoA <=> (S)-3-Hydroxybutanoyl-CoA. (S)-3-Hydroxybutanoyl-CoA <=> Crotonoyl-CoA + H2O (R03026, EC 4.2.1.150, 4.2.1.17). Catalysed by short-chain-enoyl-CoA hydratase: J8C06_10015; 3-hydroxyacyl-CoA dehydrogenase / enoyl-CoA hydratase / 3-hydroxybutyryl-CoA epimerase: J8C06_14640.
  (S)-3-Hydroxybutanoyl-CoA <=> Acetoacetyl-CoA. (S)-3-Hydroxybutanoyl-CoA + NAD+ <=> Acetoacetyl-CoA + NADH + H+ (R01975, EC 1.1.1.35). Catalysed by 3-hydroxyacyl-CoA dehydrogenase / enoyl-CoA hydratase / 3-hydroxybutyryl-CoA epimerase: J8C06_14640; 3-hydroxyacyl-CoA dehydrogenase: J8C06_03450.
  (S)-3-Hydroxybutanoyl-CoA <=> Acetoacetyl-CoA. (S)-3-Hydroxybutanoyl-CoA + NADP+ <=> Acetoacetyl-CoA + NADPH + H+ (R01976, EC 1.1.1.157). Catalysed by 3-hydroxybutyryl-CoA dehydrogenase: J8C06_09415, J8C06_14405.
  (S)-3-Hydroxybutanoyl-CoA <=> (R)-3-Hydroxybutanoyl-CoA (R03276, EC 5.1.2.3). Catalysed by 3-hydroxyacyl-CoA dehydrogenase / enoyl-CoA hydratase / 3-hydroxybutyryl-CoA epimerase: J8C06_14640.
  (R)-3-Hydroxybutanoyl-CoA <=> Poly-beta-hydroxybutyrate. n (R)-3-Hydroxybutanoyl-CoA <=> Poly-beta-hydroxybutyrate + n CoA (R04254, EC 2.3.1.304). Catalysed by poly[(R)-3-hydroxyalkanoate] polymerase subunit PhaC: J8C06_04540, J8C06_13500, J8C06_13575.
